A KEGG organism pathway
Organism: Gordonia jinghuaiqii (Prokaryotes > Bacteria > Actinomycetota > Gordonia)
The steps and any description are KEGG's general ones. This genome's genes are matched to them by orthology.

[Reaction sequence 1 (genes listed for only part of it)]
(1) Lycopene <=> gamma-Carotene (R05341, EC 5.5.1.19). Catalysed by lycopene beta-cyclase: H1R19_11535.
(2) gamma-Carotene <=> beta-Carotene (R03824, EC 5.5.1.19). Catalysed by lycopene beta-cyclase: H1R19_11535.
(3) beta-Carotene => beta-Cryptoxanthin. Reaction R07558. No gene is listed for this step.
(4) beta-Cryptoxanthin => Zeaxanthin. Reaction R07559. No gene is listed for this step.

[Further reactions]
Geranylgeranyl diphosphate => Prephytoene diphosphate. 2 Geranylgeranyl diphosphate <=> Diphosphate + Prephytoene diphosphate (R02065, EC 2.5.1.32). Catalysed by 15-cis-phytoene synthase: H1R19_21620.
Prephytoene diphosphate => 15-cis-Phytoene. Prephytoene diphosphate <=> Diphosphate + 15-cis-Phytoene (R04218, EC 2.5.1.32). Catalysed by 15-cis-phytoene synthase: H1R19_21620.
delta-Carotene <=> alpha-Carotene (R06962, EC 5.5.1.19). Catalysed by lycopene beta-cyclase: H1R19_11535.
Prephytoene diphosphate => 15-cis-Phytoene. Prephytoene diphosphate <=> all-trans-Phytoene + Diphosphate (R07270, EC 2.5.1.32). Catalysed by 15-cis-phytoene synthase: H1R19_21620.
all-trans-Neurosporene <=> beta-Zeacarotene (R04801, EC 5.5.1.19). Catalysed by lycopene beta-cyclase: H1R19_11535.
beta-Zeacarotene <=> 7,8-Dihydro-beta-carotene (R07856, EC 5.5.1.19). Catalysed by lycopene beta-cyclase: H1R19_11535.

Name of this pathway: Carotenoid biosynthesis - Gordonia jinghuaiqii
KEGG pathway gji00906
Class: Metabolism > Metabolism of terpenoids and polyketides
